Cholesterol metabolism in Corynebacteriumruchotii ATCC 14266
Subsystem of AGORA2 Corynebacteriumruchotii ATCC 14266, a genome-scale metabolic model of Corynebacteriumruchotii ATCC 14266, version 2.01. It holds 3 reactions and 2 genes.
Reactions are grouped by the subsystem they have in other AGORA2 strains.

1. Dimethylallyltranstransferase (DMATT), EC 2.5.1.1
   Dimethylallyl diphosphate + Isopentenyl diphosphate => Geranyl diphosphate + Diphosphate  (cytoplasm)
   Genes: unknown genes and HMPREF0299_RS07620

2. Geranyltranstransferase (GRTT), EC 2.5.1.10
   Geranyl diphosphate + Isopentenyl diphosphate => Farnesyl diphosphate + Diphosphate  (cytoplasm)
   Genes: HMPREF0299_RS01050 or (unknown gene and HMPREF0299_RS07620 and unknown genes

3. Farnesyltranstransferase (FRTT), EC 2.5.1.29
   Farnesyl diphosphate + Isopentenyl diphosphate => 2-trans,6-trans,10-trans-geranylgeranyl diphosphate(3-) + Diphosphate  (cytoplasm)
   Genes: HMPREF0299_RS01050 or HMPREF0299_RS07620

Genes: HMPREF0299_RS07620, HMPREF0299_RS01050